One subsystem of 2736605.3 (emmamglass/ProbioticsAndWomensHealth), a genome-scale metabolic model of Microbacterium tenebrionis: 8 reactions and 9 genes.
The model file names no subsystems; reactions are grouped by the subsystem or pathway that their identifiers have in BiGG, VMH, KEGG or MetaCyc, so a group may be only a fragment of its pathway.
Gene identifiers with a prefix, such as rhj:HZY79_12550, appear to be sequence matches in KEGG and can belong to other species.

1. NAD-dependent threonine 4-phosphate dehydrogenase, EC 1.1.1.262
   4-(Phosphonooxy)-threonine + NAD ⇌ 2-Amino-3-oxo-4-phosphonooxybutyrate + NADH + H+  (cytosol)
   Genes: rhj:HZY79_12550

2. rxn05116
   H+ + 2-Amino-3-oxo-4-phosphonooxybutyrate → 3-Amino-2-oxopropyl phosphate + CO2  (cytosol)
   Genes: rhj:HZY79_12550

3. 2.7.1.35 (Plastidal), EC 2.7.1.-
   Pyridoxol + ATP ⇌ Pyridoxine phosphate + ADP + H+  (cytosol)
   Genes: mix:AB663_002575

4. 2.7.1.35 (Plastidal)
   PM + ATP ⇌ Pyridoxamine phosphate + ADP + H+  (cytosol)
   Genes: mix:AB663_002575

5. PYRIDOXINE-4-DEHYDROGENASE-RXN, EC 1.1.1.65
   NADP + Pyridoxol ⇌ NADPH + H+ + Pyridoxal  (cytosol)
   Genes: rru:Rru_A1059 or sacg:FDZ84_03635 or hma:rrnAC2951 or muz:H4N58_13330

6. Rxnbwi-11.D, EC 2.7.1.35
   Pyridoxal + ATP ⇌ Pyridoxal phosphate + ADP + H+  (cytosol)
   Genes: mix:AB663_002575

7. O-Phospho-4-hydroxy-L-threonine:2-oxoglutarate aminotransferase, EC 2.6.1.52
   4-(Phosphonooxy)-threonine + 2-Oxoglutarate ⇌ 2-Oxo-3-hydroxy-4-phosphobutanoate + L-Glutamate  (cytosol)
   Genes: moy:CVS54_02769 or mim:AKG07_07650

8. O-Phospho-4-hydroxy-L-threonine phospho-lyase (adding water), EC 4.2.3.1
   H2O + 4-(Phosphonooxy)-threonine → 4-Hydroxy-L-threonine + Phosphate  (cytosol)
   Genes: lxy:O159_10170

Genes: rhj:HZY79_12550, mix:AB663_002575, rru:Rru_A1059, sacg:FDZ84_03635, hma:rrnAC2951, muz:H4N58_13330, moy:CVS54_02769, mim:AKG07_07650, lxy:O159_10170

Subsystem: Vitamin B6 metabolism